Organism: Actinoplanes lutulentus. Proteins placed by automatic annotation (unreviewed entries).

Sub-pathway: 2,5-dioxopentanoate from D-glucarate
Step 2 of 2: 5-dehydro-4-deoxyglucarate dehydratase (EC 4.2.1.41). Genes: B0I29_108135 (A0A327ZC67)
  5-dehydro-4-deoxy-D-glucarate + H(+) = 2,5-dioxopentanoate + CO2 + H2O [RHEA:24608]

Pathway: D-glucarate degradation (carbohydrate acid metabolism) in Actinoplanes lutulentus.
